Cytoskeleton organisation > microtubular network > microtubule Tubulin heterodimer formation > Augmin gamma-Tubulin Ring Complex recruiting complex > accessory component GIP1
Selaginella moellendorffii, MapMan bin assignment (PLAZA 5.0)

Identifier: 20.1.2.2.10
Parent bin: Cytoskeleton organisation > microtubular network > microtubule Tubulin heterodimer formation > Augmin gamma-Tubulin Ring Complex recruiting complex

Genes assigned to this bin (1):
- SMO172G0211
